A KEGG organism pathway
Organism: Methylomonas rapida (Prokaryotes > Bacteria > other Gammaproteobacteria > Methylomonas)
The steps and any description are KEGG's general ones. This genome's genes are matched to them by orthology.
Only part of this genome's gene assignments is listed here.

Reactions:
* [Dihydrolipoyllysine-residue succinyltransferase] S-glutaryldihydrolipoyllysine => Glutaryl-CoA. Glutaryl-CoA + Enzyme N6-(dihydrolipoyl)lysine <=> CoA + [Dihydrolipoyllysine-residue succinyltransferase] S-glutaryldihydrolipoyllysine (R02571, EC 2.3.1.61). Catalysed by 2-oxoglutarate dehydrogenase E2 component (dihydrolipoamide succinyltransferase): odhB (NM686_012560).
* Enzyme N6-(dihydrolipoyl)lysine => Enzyme N6-(lipoyl)lysine. Enzyme N6-(dihydrolipoyl)lysine + NAD+ <=> Enzyme N6-(lipoyl)lysine + NADH + H+ (R07618, EC 1.8.1.4). Catalysed by dihydrolipoyl dehydrogenase: lpdA (NM686_021470).

The pathway described above: Lysine degradation - Methylomonas rapida
KEGG pathway mrp00310
Class: Metabolism > Amino acid metabolism
